A KEGG organism pathway
Organism: Metamycoplasma orale (Prokaryotes > Bacteria > Mycoplasmatota > Metamycoplasma)
Projected from a reference pathway through KEGG orthologs, so not all of it need apply to this organism.
Only part of this genome's gene assignments is listed here.

[Genes]
  secA_1 (NCTC10112_00310): preprotein translocase subunit SecA [K03070; EC 7.4.2.8]
  secG (NCTC10112_00053): preprotein translocase subunit SecG [K03075]
  secY (NCTC10112_00181): preprotein translocase subunit SecY [K03076]
  ffh (NCTC10112_00572): signal recognition particle [K03106; EC 3.6.5.4]
  ftsY (NCTC10112_00429): signal recognition particle-docking protein FtsY [K03110]
  NCTC10112_00382: putative inner membrane protein translocase component YidC [K03217]
  NCTC10112_00050: bifunctional preprotein translocase subunit SecD/SecF [K12257]

This pathway is Bacterial secretion system - Metamycoplasma orale.
KEGG pathway mob03070
Class: Environmental Information Processing > Membrane transport
